# Pinene, camphor and geraniol degradation - Shewanella aestuarii
KEGG pathway saes00907
Organism: Shewanella aestuarii (Prokaryotes > Bacteria > other Gammaproteobacteria > Shewanella)
Derived from the reference map by orthology, which does not show that the pathway is active here.
Class: Metabolism > Metabolism of terpenoids and polyketides

Reactions:
- 3-Hydroxy-3-(4-methylpent-3-en-1-yl)glutaryl-CoA => 7-Methyl-3-oxo-6-octenoyl-CoA. 3-Hydroxy-3-(4-methylpent-3-en-1-yl)glutaryl-CoA <=> 7-Methyl-3-oxo-6-octenoyl-CoA + Acetate (R08090, EC 4.1.3.4). Catalysed by hydroxymethylglutaryl-CoA lyase: HBH39_05715.
- 7-Methyl-3-oxo-6-octenoyl-CoA => 5-Methylhex-4-enoyl-CoA. 7-Methyl-3-oxo-6-octenoyl-CoA + CoA <=> 5-Methylhex-4-enoyl-CoA + Acetyl-CoA (R08091, EC 2.3.1.16). Catalysed by acetyl-CoA acyltransferase: fadA (HBH39_00060), HBH39_08950, fadI (HBH39_11410).
- (2E)-5-Methylhexa-2,4-dienoyl-CoA => 3-Hydroxy-5-methylhex-4-enoyl-CoA. (2E)-5-Methylhexa-2,4-dienoyl-CoA + H2O <=> 3-Hydroxy-5-methylhex-4-enoyl-CoA (R08093, EC 4.2.1.17). Catalysed by 3-hydroxyacyl-CoA dehydrogenase / enoyl-CoA hydratase / 3-hydroxybutyryl-CoA epimerase: fadJ (HBH39_11405); 3-hydroxyacyl-CoA dehydrogenase / enoyl-CoA hydratase / 3-hydroxybutyryl-CoA epimerase / enoyl-CoA isomerase: fadB (HBH39_00065).
- 3-Hydroxy-5-methylhex-4-enoyl-CoA => 5-Methyl-3-oxo-4-hexenoyl-CoA. 3-Hydroxy-5-methylhex-4-enoyl-CoA + NAD+ <=> 5-Methyl-3-oxo-4-hexenoyl-CoA + NADH + H+ (R08094, EC 1.1.1.35). Catalysed by 3-hydroxyacyl-CoA dehydrogenase / enoyl-CoA hydratase / 3-hydroxybutyryl-CoA epimerase: fadJ; 3-hydroxyacyl-CoA dehydrogenase / enoyl-CoA hydratase / 3-hydroxybutyryl-CoA epimerase / enoyl-CoA isomerase: fadB.
- 5-Methyl-3-oxo-4-hexenoyl-CoA => 3-Methylcrotonyl-CoA. 5-Methyl-3-oxo-4-hexenoyl-CoA + CoA <=> 3-Methylcrotonyl-CoA + Acetyl-CoA (R08095, EC 2.3.1.16). Catalysed by acetyl-CoA acyltransferase: fadA, HBH39_08950, fadI.
- cis-2-Methyl-5-isopropylhexa-2,5-dienoyl-CoA => 3-Hydroxy-2,6-dimethyl-5-methylene-heptanoyl-CoA. cis-2-Methyl-5-isopropylhexa-2,5-dienoyl-CoA + H2O <=> 3-Hydroxy-2,6-dimethyl-5-methylene-heptanoyl-CoA (R06411, EC 4.2.1.17). Catalysed by 3-hydroxyacyl-CoA dehydrogenase / enoyl-CoA hydratase / 3-hydroxybutyryl-CoA epimerase: fadJ; 3-hydroxyacyl-CoA dehydrogenase / enoyl-CoA hydratase / 3-hydroxybutyryl-CoA epimerase / enoyl-CoA isomerase: fadB.
- trans-2-Methyl-5-isopropylhexa-2,5-dienoyl-CoA => 3-Hydroxy-2,6-dimethyl-5-methylene-heptanoyl-CoA. trans-2-Methyl-5-isopropylhexa-2,5-dienoyl-CoA + H2O <=> 3-Hydroxy-2,6-dimethyl-5-methylene-heptanoyl-CoA (R06412, EC 4.2.1.17). Catalysed by 3-hydroxyacyl-CoA dehydrogenase / enoyl-CoA hydratase / 3-hydroxybutyryl-CoA epimerase: fadJ; 3-hydroxyacyl-CoA dehydrogenase / enoyl-CoA hydratase / 3-hydroxybutyryl-CoA epimerase / enoyl-CoA isomerase: fadB.
